Organism: Pedobacter paludis. Proteins placed by automatic annotation (unreviewed entries).

Sub-pathway: dUMP from dCTP (dUTP route)
Step 2 of 2: dUTP diphosphatase (EC 3.6.1.23). Genes: dut (DF947_16135, A0A317EZ87)
  dUTP + H2O = dUMP + diphosphate + H(+) [RHEA:10248]

Pathway: dUMP biosynthesis (pyrimidine metabolism) in Pedobacter paludis.
